Plant polysaccharide degradation in Prevotellaceae bacterium Marseille P2826
Subsystem of AGORA2 Prevotellaceae bacterium Marseille P2826, a genome-scale metabolic model of Prevotellaceae bacterium Marseille P2826, version 2.01. It holds 3 reactions and 1 gene.
Reactions are grouped by the subsystem they have in other AGORA2 strains.

1. a-galactosidase (melibiose), EC 3.2.1.22
   H2O + Melibiose → D-Galactose + D-glucose  (cytoplasm)
   Genes: BQ2633_RS08250

2. a-galactosidase (stachyose), EC 3.2.1.22
   H2O + Stachyose ⇌ D-Galactose + Raffinose  (cytoplasm)
   Genes: BQ2633_RS08250

3. Raffinose galactohydrolase, EC 3.2.1.22
   H2O + Raffinose → D-Galactose + Sucrose  (cytoplasm)
   Genes: BQ2633_RS08250